Glycerolipid metabolism in Bacillus abyssalis DSM 25875
Subsystem of EMBL GEMs Bacillus abyssalis DSM 25875, a genome-scale metabolic model of Bacillus abyssalis DSM 25875. It holds 3 reactions and 5 genes.
The model file names no subsystems; reactions are grouped by the subsystem or pathway that their identifiers have in BiGG, VMH, KEGG or MetaCyc, so a group may be only a fragment of its pathway.

1. Alcohol dehydrogenase  glycerol  NADP (ALCD19y), EC 1.1.1.72
   D-Glyceraldehyde + H+ + Nicotinamide adenine dinucleotide phosphate - reduced → Glycerol + Nicotinamide adenine dinucleotide phosphate  (cytosol)
   Genes: WP_078408933.1 or WP_078409607.1

2. Dihydroxyacetone kinase (DHAK), EC 2.7.1.29
   ATP + Dihydroxyacetone → ADP + Dihydroxyacetone phosphate + H+  (cytosol)
   Genes: WP_078414246.1

3. D-Glyceraldehyde dehydrogenase (GLYALDDr), EC 1.2.1.3
   D-Glyceraldehyde + H2O + Nicotinamide adenine dinucleotide → (R)-Glycerate + 2 H+ + Nicotinamide adenine dinucleotide - reduced  (cytosol)
   Genes: WP_078412261.1 or WP_078412862.1